One subsystem of EMBL GEMs Streptomyces rochei NRRL B 2410, a genome-scale metabolic model of Streptomyces rochei NRRL B 2410: 160 reactions and 85 genes.
The model file names no subsystems; reactions are grouped by the subsystem or pathway that their identifiers have in BiGG, VMH, KEGG or MetaCyc, so a group may be only a fragment of its pathway.

reaction | equation | compartment | EC | gene rule | PMID
1,2 diacylglycerol transport via flipping (periplasm to cytoplasm, n-C14:1) | 1,2-Diacyl-sn-glycerol (ditetradec-7-enoyl, n-C14:1) [periplasm] -> 1,2-Diacyl-sn-glycerol (ditetradec-7-enoyl, n-C14:1) [cytosol] | several | - | - | -
1,2 diacylglycerol transport via flipping (periplasm to cytoplasm, n-C16:1) | 1,2-Diacyl-sn-glycerol (dihexadec-9-enoyl, n-C16:1) [periplasm] -> 1,2-Diacyl-sn-glycerol (dihexadec-9-enoyl, n-C16:1) [cytosol] | several | - | - | -
2-Acyl-sn-glycero-3-phosphoethanolamine (n-C12:0) transporter via facilitated diffusion (periplasm) | 2-Acyl-sn-glycero-3-phosphoethanolamine (n-C12:0) [periplasm] -> 2-Acyl-sn-glycero-3-phosphoethanolamine (n-C12:0) [cytosol] | several | - | - | -
2-Acyl-sn-glycero-3-phosphoethanolamine (n-C14:0) transporter via facilitated diffusion (periplasm) | 2-Acyl-sn-glycero-3-phosphoethanolamine (n-C14:0) [periplasm] -> 2-Acyl-sn-glycero-3-phosphoethanolamine (n-C14:0) [cytosol] | several | - | - | -
2-Acyl-sn-glycero-3-phosphoethanolamine (n-C14:1) transporter via facilitated diffusion (periplasm) | 2-Acyl-sn-glycero-3-phosphoethanolamine (n-C14:1) [periplasm] -> 2-Acyl-sn-glycero-3-phosphoethanolamine (n-C14:1) [cytosol] | several | - | - | -
2-Acyl-sn-glycero-3-phosphoethanolamine (n-C16:0) transporter via facilitated diffusion (periplasm) | 2-Acyl-sn-glycero-3-phosphoethanolamine (n-C16:0) [periplasm] -> 2-Acyl-sn-glycero-3-phosphoethanolamine (n-C16:0) [cytosol] | several | - | - | -
2-Acyl-sn-glycero-3-phosphoethanolamine (n-C16:1) transporter via facilitated diffusion (periplasm) | 2-Acyl-sn-glycero-3-phosphoethanolamine (n-C16:1) [periplasm] -> 2-Acyl-sn-glycero-3-phosphoethanolamine (n-C16:1) [cytosol] | several | - | - | -
2-Acyl-sn-glycero-3-phosphoethanolamine (n-C18:0) transporter via facilitated diffusion (periplasm) | 2-Acyl-sn-glycero-3-phosphoethanolamine (n-C18:0) [periplasm] -> 2-Acyl-sn-glycero-3-phosphoethanolamine (n-C18:0) [cytosol] | several | - | - | -
2-Acyl-sn-glycero-3-phosphoethanolamine (n-C18:1) transporter via facilitated diffusion (periplasm) | 2-Acyl-sn-glycero-3-phosphoethanolamine (n-C18:1) [periplasm] -> 2-Acyl-sn-glycero-3-phosphoethanolamine (n-C18:1) [cytosol] | several | - | - | -
2-Acyl-sn-glycero-3-phosphoglycerol (n-C12:0) transporter via facilitated diffusion (periplasm) | 2-Acyl-sn-glycero-3-phosphoglycerol (n-C12:0) [periplasm] -> 2-Acyl-sn-glycero-3-phosphoglycerol (n-C12:0) [cytosol] | several | - | - | -
2-Acyl-sn-glycero-3-phosphoglycerol (n-C14:0) transporter via facilitated diffusion (periplasm) | 2-Acyl-sn-glycero-3-phosphoglycerol (n-C14:0) [periplasm] -> 2-Acyl-sn-glycero-3-phosphoglycerol (n-C14:0) [cytosol] | several | - | - | -
2-Acyl-sn-glycero-3-phosphoglycerol (n-C14:1) transporter via facilitated diffusion (periplasm) | 2-Acyl-sn-glycero-3-phosphoglycerol (n-C14:1) [periplasm] -> 2-Acyl-sn-glycero-3-phosphoglycerol (n-C14:1) [cytosol] | several | - | - | -
2-Acyl-sn-glycero-3-phosphoglycerol (n-C16:0) transporter via facilitated diffusion (periplasm) | 2-Acyl-sn-glycero-3-phosphoglycerol (n-C16:0) [periplasm] -> 2-Acyl-sn-glycero-3-phosphoglycerol (n-C16:0) [cytosol] | several | - | - | -
2-Acyl-sn-glycero-3-phosphoglycerol (n-C16:1) transporter via facilitated diffusion (periplasm) | 2-Acyl-sn-glycero-3-phosphoglycerol (n-C16:1) [periplasm] -> 2-Acyl-sn-glycero-3-phosphoglycerol (n-C16:1) [cytosol] | several | - | - | -
2-Acyl-sn-glycero-3-phosphoglycerol (n-C18:0) transporter via facilitated diffusion (periplasm) | 2-Acyl-sn-glycero-3-phosphoglycerol (n-C18:0) [periplasm] -> 2-Acyl-sn-glycero-3-phosphoglycerol (n-C18:0) [cytosol] | several | - | - | -
2-Acyl-sn-glycero-3-phosphoglycerol (n-C18:1) transporter via facilitated diffusion (periplasm) | 2-Acyl-sn-glycero-3-phosphoglycerol (n-C18:1) [periplasm] -> 2-Acyl-sn-glycero-3-phosphoglycerol (n-C18:1) [cytosol] | several | - | - | -
3,4DHBZ1t LPAREN pp RPAREN | H+ [periplasm] + 3,4-Dihydroxybenzoate [periplasm] <-> H+ [cytosol] + 3,4-Dihydroxybenzoate [cytosol] | several | - | - | -
H+/Isovalerate symport (periplasm) | H+ [periplasm] + 3-Methylbutanoic acid [periplasm] -> H+ [cytosol] + 3-Methylbutanoic acid [cytosol] | several | - | WP_031021624.1 | -
Na+/Isovalerate symport (periplasm) | Sodium [periplasm] + 3-Methylbutanoic acid [periplasm] -> Sodium [cytosol] + 3-Methylbutanoic acid [cytosol] | several | - | WP_031021624.1 | -
4-hydroxybenzoaldehyde transport in via proton symport  (periplasm) | H+ [periplasm] + 4-Hydroxybenzaldehyde [periplasm] -> H+ [cytosol] + 4-Hydroxybenzaldehyde [cytosol] | several | - | - | -
4 hydroxyphenylacetate transport in via proton symport periplasm | H+ [periplasm] + 4-Hydroxyphenylacetate [periplasm] -> H+ [cytosol] + 4-Hydroxyphenylacetate [cytosol] | several | - | WP_019330518.1 or P7W03_RS33030 or WP_086875950.1 | -
4-hydroxy-L-threonine transport | H+ [periplasm] + 4-Hydroxy-L-threonine [periplasm] <-> 4-Hydroxy-L-threonine [cytosol] + H+ [cytosol] | several | - | - | -
N-acetylneuraminate proton symport (periplasm) | N-Acetylneuraminate [periplasm] + H+ [periplasm] -> N-Acetylneuraminate [cytosol] + H+ [cytosol] | several | - | P7W03_RS03250 | -
Acetate reversible transport via proton symport (periplasm) | Acetate [periplasm] + H+ [periplasm] <-> Acetate [cytosol] + H+ [cytosol] | several | - | WP_031021624.1 | -
Na+/Acetate symport (periplasm) | Acetate [periplasm] + Sodium [periplasm] <-> Acetate [cytosol] + Sodium [cytosol] | several | - | WP_031021624.1 | -
Adenine transport via proton symport (reversible) (periplasm) | Adenine [periplasm] + H+ [periplasm] <-> Adenine [cytosol] + H+ [cytosol] | several | - | P7W03_RS16025 | -
Adenosine transport in via proton symport (periplasm) | Adenosine [periplasm] + H+ [periplasm] <-> Adenosine [cytosol] + H+ [cytosol] | several | - | - | -
2-oxoglutarate reversible transport via symport (periplasm) | 2-Oxoglutarate [periplasm] + H+ [periplasm] <-> 2-Oxoglutarate [cytosol] + H+ [cytosol] | several | - | WP_086878599.1 | -
L-alanine transport in via proton symport (periplasm) | L-Alanine [periplasm] + H+ [periplasm] -> L-Alanine [cytosol] + H+ [cytosol] | several | - | P7W03_RS14060 | -
L-arabinose transport via proton antiport (periplasm) | L-Arabinose [cytosol] + H+ [periplasm] -> H+ [cytosol] + L-Arabinose [periplasm] | several | - | P7W03_RS15565 | -
L-asparagine reversible transport via proton symport (periplasm) | L-Asparagine [periplasm] + H+ [periplasm] <-> L-Asparagine [cytosol] + H+ [cytosol] | several | - | WP_086875251.1 | -
Arsenite transporter via sodium antiport (periplasm) | Arsenite [cytosol] + Sodium [periplasm] -> Sodium [cytosol] + Arsenite [periplasm] | several | - | WP_086876442.1 | -
L-aspartate transport in via proton symport (periplasm) | L-Aspartate [periplasm] + H+ [periplasm] -> L-Aspartate [cytosol] + H+ [cytosol] | several | - | WP_086875591.1 | -
Beta-alanine transport in via proton symport (periplasm) | Beta-Alanine [periplasm] + H+ [periplasm] -> Beta-Alanine [cytosol] + H+ [cytosol] | several | - | P7W03_RS14060 | -
Butanesulfonate transport via ABC system (periplasm) | ATP [cytosol] + H2O [cytosol] + Butanesulfonate [periplasm] -> ADP [cytosol] + Butanesulfonate [cytosol] + H+ [cytosol] + Phosphate [cytosol] | several | - | WP_086875874.1 and WP_086875875.1 and WP_086875876.1 | -
Butyrate transport via proton symport, reversible (periplasm) | Butyrate (n-C4:0) [periplasm] + H+ [periplasm] <-> Butyrate (n-C4:0) [cytosol] + H+ [cytosol] | several | - | WP_031021624.1 | -
Butyrate transport via sodium symport (periplasm) | Butyrate (n-C4:0) [periplasm] + Sodium [periplasm] -> Butyrate (n-C4:0) [cytosol] + Sodium [cytosol] | several | - | WP_031021624.1 | -
Benzyl alcohol transport in via proton symport (periplasm) | H+ [periplasm] + Benzyl alcohol [periplasm] -> H+ [cytosol] + Benzyl alcohol [cytosol] | several | - | - | -
Benzoate transport in via proton symport (periplasm) | H+ [periplasm] + Benzoate [periplasm] -> H+ [cytosol] + Benzoate [cytosol] | several | - | WP_086875468.1 | -
Calcium transport via ABC system (periplasm) | ATP [cytosol] + H2O [cytosol] + Calcium [periplasm] -> ADP [cytosol] + Calcium [cytosol] + H+ [cytosol] + Phosphate [cytosol] | several | 3.6.3.8 | WP_086876303.1 or WP_086876625.1 | -
Cellobiose transport via PEPPyr PTS | Phosphoenolpyruvate [cytosol] + Cellobiose [extracellular space] -> Pyruvate [cytosol] + 6pgg c [cytosol] | several | - | - | -
Pyruvate reversible transport via proton symport (periplasm) | H+ [periplasm] + Pyruvate [periplasm] <-> H+ [cytosol] + Pyruvate [cytosol] | several | - | WP_031021624.1 | -
Chitobiose transport via PEP:Pyr PTS (periplasm) | Phosphoenolpyruvate [cytosol] + N,N'-diacetylchitobiose [periplasm] -> Diacetylchitobiose-6-phosphate [cytosol] + Pyruvate [cytosol] | several | - | ptsP | -
CITt kt | Citrate [periplasm] + H+ [periplasm] -> Citrate [cytosol] + H+ [cytosol] | several | - | WP_019325296.1 | -
CO2 transporter via diffusion (periplasm) | CO2 [periplasm] <-> CO2 [cytosol] | several | - | none (spontaneous) | -
L-carnitine outward transport (H+ antiport) | L-Carnitine [periplasm] + H+ [periplasm] <-> L-Carnitine [cytosol] + H+ [cytosol] | several | - | WP_086878006.1 | -
Crotonobetaine transport via ABC system (periplasm) | ATP [cytosol] + H2O [cytosol] + Crotonobetaine [periplasm] -> ADP [cytosol] + Crotonobetaine [cytosol] + H+ [cytosol] + Phosphate [cytosol] | several | - | - | -
Cronobetaine outward transport (H+ antiport) | Crotonobetaine [periplasm] + H+ [periplasm] <-> Crotonobetaine [cytosol] + H+ [cytosol] | several | - | WP_086878006.1 | -
Copper transport via ABC system (periplasm) | ATP [cytosol] + H2O [cytosol] + Cu2+ [periplasm] -> ADP [cytosol] + Cu2+ [cytosol] + H+ [cytosol] + Phosphate [cytosol] | several | 3.6.3.4 | P7W03_RS12195 and WP_086875695.1 and WP_086877116.1 | -
Cytidine transport in via proton symport (periplasm) | Cytidine [periplasm] + H+ [periplasm] <-> Cytidine [cytosol] + H+ [cytosol] | several | - | - | -
D-alanine transport in via proton symport (periplasm) | D-Alanine [periplasm] + H+ [periplasm] -> D-Alanine [cytosol] + H+ [cytosol] | several | - | P7W03_RS14060 | -
D-arabinose transport via proton antiport (periplasm) | H+ [periplasm] + D Arabinose [cytosol] -> H+ [cytosol] + D Arabinose [periplasm] | several | - | WP_086878033.1 or P7W03_RS15565 | -
D-lactate transport via proton symport (periplasm) | H+ [periplasm] + D-Lactate [periplasm] <-> H+ [cytosol] + D-Lactate [cytosol] | several | - | WP_086878326.1 | -
Deoxy D ribose transport via proton symport periplasm | H+ [periplasm] + Deoxyribose [periplasm] <-> H+ [cytosol] + Deoxyribose [cytosol] | several | - | - | -
D-serine transport in via proton symport (periplasm) | H+ [periplasm] + D-Serine [periplasm] -> H+ [cytosol] + D-Serine [cytosol] | several | - | P7W03_RS14060 | -
1-deoxy-d-xyluose transport | H+ [periplasm] + 1-deoxy-D-xylulose [periplasm] -> 1-deoxy-D-xylulose [cytosol] + H+ [cytosol] | several | - | - | -
Ethanesulfonate transport via ABC system (periplasm) | ATP [cytosol] + H2O [cytosol] + Ethanesulfonate [periplasm] -> ADP [cytosol] + Ethanesulfonate [cytosol] + H+ [cytosol] + Phosphate [cytosol] | several | - | WP_086875874.1 and WP_086875875.1 and WP_086875876.1 | -
Ethanol reversible transport via diffusion (periplasm) | Ethanol [periplasm] <-> Ethanol [cytosol] | several | - | none (spontaneous) | -
Fatty-acid--CoA ligase (isobutanoate transport via vectoral Co-A coupling) | ATP [cytosol] + Coenzyme A [cytosol] + H+ [periplasm] + Isobutyrate [periplasm] -> AMP [cytosol] + H+ [cytosol] + Diphosphate [cytosol] + Isobutyryl-CoA [cytosol] | several | - | WP_019330880.1 | -
Fatty-acid--CoA ligase (butanoate transport via vectoral Co-A coupling) | ATP [cytosol] + Coenzyme A [cytosol] + Butyrate (n-C4:0) [periplasm] + H+ [periplasm] -> AMP [cytosol] + Butanoyl-CoA [cytosol] + H+ [cytosol] + Diphosphate [cytosol] | several | - | WP_019330880.1 | -
Fatty-acid--CoA ligase (isovalerate transport via vectoral Co-A coupling) | ATP [cytosol] + Coenzyme A [cytosol] + H+ [periplasm] + 3-Methylbutanoic acid [periplasm] -> AMP [cytosol] + H+ [cytosol] + Diphosphate [cytosol] + Isovaleryl-CoA [cytosol] | several | - | WP_019330880.1 | -
Iron (II) transport via ABC system (GTP) (periplasm) | GTP [cytosol] + H2O [cytosol] + Fe2+ [periplasm] -> Fe2+ [cytosol] + GDP [cytosol] + H+ [cytosol] + Phosphate [cytosol] | several | - | WP_030972596.1 | -
Iron (III) transport via ABC system (GTP) (periplasm) | GTP [cytosol] + H2O [cytosol] + Fe3+ [periplasm] -> Fe3+ [cytosol] + GDP [cytosol] + H+ [cytosol] + Phosphate [cytosol] | several | - | WP_030972596.1 | -
Enterochelin transport2 via ABC system periplasm | ATP [cytosol] + Enterochelin [cytosol] + H2O [cytosol] -> ADP [cytosol] + H+ [cytosol] + Phosphate [cytosol] + Enterochelin [periplasm] | several | - | P7W03_RS13310 | -
Enterochelin transport (secretion) | Enterochelin [cytosol] + H+ [periplasm] -> H+ [cytosol] + Enterochelin [periplasm] | several | - | WP_078912127.1 | -
Formamide transport | Formamide [cytosol] <-> Formamide [periplasm] | several | - | - | -
Sn-glycerol-3-phosphocholine transport via ABC system (periplasm) | ATP [cytosol] + H2O [cytosol] + Sn-Glycero-3-phosphocholine [periplasm] -> ADP [cytosol] + Sn-Glycero-3-phosphocholine [cytosol] + H+ [cytosol] + Phosphate [cytosol] | several | - | WP_019324290.1 and P7W03_RS13505 and WP_086875605.1 and WP_086875768.1 | -
Sn-glycerol-3-phosphoethanolamine transport via ABC system (periplasm) | ATP [cytosol] + H2O [cytosol] + Sn-Glycero-3-phosphoethanolamine [periplasm] -> ADP [cytosol] + Sn-Glycero-3-phosphoethanolamine [cytosol] + H+ [cytosol] + Phosphate [cytosol] | several | - | WP_019324290.1 and P7W03_RS13505 and WP_086875605.1 and WP_086875768.1 | -
Sn-glycerol-3-phosphoglycerol transport via ABC system (periplasm) | ATP [cytosol] + H2O [cytosol] + Glycerophosphoglycerol [periplasm] -> ADP [cytosol] + Glycerophosphoglycerol [cytosol] + H+ [cytosol] + Phosphate [cytosol] | several | - | WP_019324290.1 and P7W03_RS13505 and WP_086875605.1 and WP_086875768.1 | -
D-galactose transport in via proton symport (periplasm) | D-Galactose [periplasm] + H+ [periplasm] -> D-Galactose [cytosol] + H+ [cytosol] | several | - | WP_086876501.1 | -
D-gluconate transport via proton symport, reversible (periplasm) | D-Gluconate [periplasm] + H+ [periplasm] <-> D-Gluconate [cytosol] + H+ [cytosol] | several | - | P7W03_RS08255 or P7W03_RS23075 | -
D-glucose transport in via proton symport (periplasm) | D-Glucose [periplasm] + H+ [periplasm] -> D-Glucose [cytosol] + H+ [cytosol] | several | - | WP_031019195.1 or WP_086876501.1 | -
L-glutamate transport via proton symport, reversible (periplasm) | L-Glutamate [periplasm] + H+ [periplasm] <-> L-Glutamate [cytosol] + H+ [cytosol] | several | - | WP_086875591.1 | -
4-aminobutyrate/glutamate antiport (periplasm) | 4-Aminobutanoate [cytosol] + L-Glutamate [periplasm] <-> L-Glutamate [cytosol] + 4-Aminobutanoate [periplasm] | several | - | - | -
4-aminobutyrate transport in via proton symport (periplasm) | 4-Aminobutanoate [periplasm] + H+ [periplasm] -> 4-Aminobutanoate [cytosol] + H+ [cytosol] | several | - | P7W03_RS12780 or WP_086877094.1 | -
Glycine betaine transport via proton symport (periplasm) | Glycine betaine [periplasm] + H+ [periplasm] -> Glycine betaine [cytosol] + H+ [cytosol] | several | - | WP_086878006.1 | -
Sn-Glycerol 3-phosphate transport via ABC system (periplasm) | ATP [cytosol] + H2O [cytosol] + Glycerol 3-phosphate [periplasm] -> ADP [cytosol] + Glycerol 3-phosphate [cytosol] + H+ [cytosol] + Phosphate [cytosol] | several | 3.6.3.20 | WP_019324290.1 and P7W03_RS13505 and WP_086875605.1 and WP_086875768.1 | -
Glycolate transport via proton symport, reversible (periplasm) | Glycolate [periplasm] + H+ [periplasm] <-> Glycolate [cytosol] + H+ [cytosol] | several | - | WP_086878326.1 | -
Glycerol transport via channel (periplasm) | Glycerol [cytosol] <-> Glycerol [periplasm] | several | - | P7W03_RS33380 (can also be spontaneous) | -
Glycine transport in via proton symport (periplasm) | Glycine [periplasm] + H+ [periplasm] -> Glycine [cytosol] + H+ [cytosol] | several | - | P7W03_RS14060 | -
Guanosine transport in via proton symport (periplasm) | Guanosine [periplasm] + H+ [periplasm] -> Guanosine [cytosol] + H+ [cytosol] | several | - | - | -
Guanine transport in via proton symport (periplasm) | Guanine [periplasm] + H+ [periplasm] -> Guanine [cytosol] + H+ [cytosol] | several | - | WP_086877715.1 | -
H2O transport via diffusion (periplasm) | H2O [periplasm] <-> H2O [cytosol] | several | - | none (spontaneous) | -
Hexanoate transport via proton symport, reversible (periplasm) | H+ [periplasm] + Hexanoate (n-C6:0) [periplasm] <-> H+ [cytosol] + Hexanoate (n-C6:0) [cytosol] | several | - | - | -
L-histidine transport via ABC system (periplasm) | ATP [cytosol] + H2O [cytosol] + L-Histidine [periplasm] -> ADP [cytosol] + H+ [cytosol] + L-Histidine [cytosol] + Phosphate [cytosol] | several | 3.6.3.21 | WP_019326932.1 and WP_086875358.1 | -
Hypoxanthine transport in via proton symport (periplasm) | H+ [periplasm] + Hypoxanthine [periplasm] -> H+ [cytosol] + Hypoxanthine [cytosol] | several | - | WP_086877715.1 | -
ICITt kt | H+ [periplasm] + Isocitrate [periplasm] <-> H+ [cytosol] + Isocitrate [cytosol] | several | - | WP_019325296.1 | -
L-isoleucine transport via ABC system (periplasm) | ATP [cytosol] + H2O [cytosol] + L-Isoleucine [periplasm] -> ADP [cytosol] + H+ [cytosol] + L-Isoleucine [cytosol] + Phosphate [cytosol] | several | - | P7W03_RS32330 and P7W03_RS32340 and P7W03_RS10005 and WP_031017078.1 and WP_086877574.1 | -
Na+/myo-inositol symporter (periplasm) | Myo-Inositol [periplasm] + Sodium [periplasm] -> Myo-Inositol [cytosol] + Sodium [cytosol] | several | - | P7W03_RS15130 | -
Isethionate transport via ABC system (periplasm) | ATP [cytosol] + H2O [cytosol] + Isethionic acid [periplasm] -> ADP [cytosol] + H+ [cytosol] + Isethionic acid [cytosol] + Phosphate [cytosol] | several | - | WP_086875874.1 and WP_086875875.1 and WP_086875876.1 | -
Lactose transport via proton aniport (periplasm) | Lactose [cytosol] + H+ [periplasm] -> H+ [cytosol] + Lactose [periplasm] | several | - | P7W03_RS15565 | -
L-leucine transport via ABC system (periplasm) | ATP [cytosol] + H2O [cytosol] + L-Leucine [periplasm] -> ADP [cytosol] + H+ [cytosol] + L-Leucine [cytosol] + Phosphate [cytosol] | several | - | P7W03_RS32330 and P7W03_RS32340 and P7W03_RS10005 and WP_031017078.1 and WP_086877574.1 | -
L-lactate reversible transport via proton symport (periplasm) | H+ [periplasm] + L-Lactate [periplasm] <-> H+ [cytosol] + L-Lactate [cytosol] | several | - | WP_086878326.1 | -
Methanol reversible transport via diffusion (periplasm) | Methanol [periplasm] <-> Methanol [cytosol] | several | - | none (spontaneous) | -
Methanesulfonate transport via ABC system (periplasm) | ATP [cytosol] + H2O [cytosol] + Methanesulfonate [periplasm] -> ADP [cytosol] + H+ [cytosol] + Methanesulfonate [cytosol] + Phosphate [cytosol] | several | - | WP_086875874.1 and WP_086875875.1 and WP_086875876.1 | -
Oxalate:Formate antiporter (periplasm) | Formate [cytosol] + Oxalate [periplasm] <-> Oxalate [cytosol] + Formate [periplasm] | several | - | WP_086877507.1 | -
Phosphatidate transport via ABC system (n-C12:0, periplasm) | ATP [cytosol] + H2O [cytosol] + 1,2-didodecanoyl-sn-glycerol 3-phosphate [cytosol] -> ADP [cytosol] + H+ [cytosol] + Phosphate [cytosol] + 1,2-didodecanoyl-sn-glycerol 3-phosphate [periplasm] | several | - | WP_086876389.1 | -
Phosphatidate transport via ABC system (n-C14:0, periplasm) | ATP [cytosol] + H2O [cytosol] + 1,2-ditetradecanoyl-sn-glycerol 3-phosphate [cytosol] -> ADP [cytosol] + H+ [cytosol] + Phosphate [cytosol] + 1,2-ditetradecanoyl-sn-glycerol 3-phosphate [periplasm] | several | - | WP_086876389.1 | -
Phosphatidate transport via ABC system (n-C14:1, periplasm) | ATP [cytosol] + H2O [cytosol] + 1,2-ditetradec-7-enoyl-sn-glycerol 3-phosphate [cytosol] -> ADP [cytosol] + H+ [cytosol] + Phosphate [cytosol] + 1,2-ditetradec-7-enoyl-sn-glycerol 3-phosphate [periplasm] | several | - | WP_086876389.1 | -
Phosphatidate transport via ABC system (n-C16:1, periplasm) | ATP [cytosol] + H2O [cytosol] + 1,2-dihexadec-9-enoyl-sn-glycerol 3-phosphate [cytosol] -> ADP [cytosol] + H+ [cytosol] + Phosphate [cytosol] + 1,2-dihexadec-9-enoyl-sn-glycerol 3-phosphate [periplasm] | several | - | WP_086876389.1 | -
Phosphatidate transport via ABC system (n-C18:0, periplasm) | ATP [cytosol] + H2O [cytosol] + 1,2-dioctadecanoyl-sn-glycerol 3-phosphate [cytosol] -> ADP [cytosol] + H+ [cytosol] + Phosphate [cytosol] + 1,2-dioctadecanoyl-sn-glycerol 3-phosphate [periplasm] | several | - | WP_086876389.1 | -
Phosphatidate transport via ABC system (n-C18:1, periplasm) | ATP [cytosol] + H2O [cytosol] + 1,2-dioctadec-11-enoyl-sn-glycerol 3-phosphate [cytosol] -> ADP [cytosol] + H+ [cytosol] + Phosphate [cytosol] + 1,2-dioctadec-11-enoyl-sn-glycerol 3-phosphate [periplasm] | several | - | WP_086876389.1 | -
Phenylacetic acid transport via sodium symport MSF | Sodium [periplasm] + Phenylacetic acid [periplasm] <-> Sodium [cytosol] + Phenylacetic acid [cytosol] | several | - | WP_086876863.1 | -
Phosphatidylethanolamine transport via ABC system (n-C12:0, periplasm) | ATP [cytosol] + H2O [cytosol] + Phosphatidylethanolamine (didodecanoyl, n-C12:0) [cytosol] -> ADP [cytosol] + H+ [cytosol] + Phosphate [cytosol] + Phosphatidylethanolamine (didodecanoyl, n-C12:0) [periplasm] | several | - | WP_086876389.1 or P7W03_RS25060 | -
Phosphatidylethanolamine transport via ABC system (n-C14:0, periplasm) | ATP [cytosol] + H2O [cytosol] + Phosphatidylethanolamine (ditetradecanoyl, n-C14:0) [cytosol] -> ADP [cytosol] + H+ [cytosol] + Phosphate [cytosol] + Phosphatidylethanolamine (ditetradecanoyl, n-C14:0) [periplasm] | several | - | WP_086876389.1 | -
Phosphatidylethanolamine transport via ABC system (n-C14:1, periplasm) | ATP [cytosol] + H2O [cytosol] + Phosphatidylethanolamine (ditetradec-7-enoyl, n-C14:1) [cytosol] -> ADP [cytosol] + H+ [cytosol] + Phosphate [cytosol] + Phosphatidylethanolamine (ditetradec-7-enoyl, n-C14:1) [periplasm] | several | - | WP_086876389.1 | -
Phosphatidylethanolamine transport via ABC system (n-C16:0, periplasm) | ATP [cytosol] + H2O [cytosol] + Phosphatidylethanolamine (dihexadecanoyl, n-C16:0) [cytosol] -> ADP [cytosol] + H+ [cytosol] + Phosphate [cytosol] + Phosphatidylethanolamine (dihexadecanoyl, n-C16:0) [periplasm] | several | - | WP_086876389.1 or P7W03_RS25060 | -
Phosphatidylethanolamine transport via ABC system (n-C16:1, periplasm) | ATP [cytosol] + H2O [cytosol] + Phosphatidylethanolamine (dihexadec-9enoyl, n-C16:1) [cytosol] -> ADP [cytosol] + H+ [cytosol] + Phosphate [cytosol] + Phosphatidylethanolamine (dihexadec-9enoyl, n-C16:1) [periplasm] | several | - | WP_086876389.1 or P7W03_RS25060 | -
Phosphatidylethanolamine transport via ABC system (n-C18:0, periplasm) | ATP [cytosol] + H2O [cytosol] + Phosphatidylethanolamine (dioctadecanoyl, n-C18:0) [cytosol] -> ADP [cytosol] + H+ [cytosol] + Phosphate [cytosol] + Phosphatidylethanolamine (dioctadecanoyl, n-C18:0) [periplasm] | several | - | WP_086876389.1 or P7W03_RS25060 | -
Phosphatidylethanolamine transport via ABC system (n-C18:1, periplasm) | ATP [cytosol] + H2O [cytosol] + Phosphatidylethanolamine (dioctadec-11-enoyl, n-C18:1) [cytosol] -> ADP [cytosol] + H+ [cytosol] + Phosphate [cytosol] + Phosphatidylethanolamine (dioctadec-11-enoyl, n-C18:1) [periplasm] | several | - | WP_086876389.1 or P7W03_RS25060 | -
Phosphatidylglycerol transport via ABC system (n-C12:0, periplasm) | ATP [cytosol] + H2O [cytosol] + Phosphatidylglycerol (didodecanoyl, n-C12:0) [cytosol] -> ADP [cytosol] + H+ [cytosol] + Phosphate [cytosol] + Phosphatidylglycerol (didodecanoyl, n-C12:0) [periplasm] | several | - | WP_086876389.1 | -
Phosphatidylglycerol transport via ABC system (n-C14:0, periplasm) | ATP [cytosol] + H2O [cytosol] + Phosphatidylglycerol (ditetradecanoyl, n-C14:0) [cytosol] -> ADP [cytosol] + H+ [cytosol] + Phosphate [cytosol] + Phosphatidylglycerol (ditetradecanoyl, n-C14:0) [periplasm] | several | - | WP_086876389.1 | -
Phosphatidylglycerol transport via ABC system (n-C14:1, periplasm) | ATP [cytosol] + H2O [cytosol] + Phosphatidylglycerol (ditetradec-7-enoyl, n-C14:1) [cytosol] -> ADP [cytosol] + H+ [cytosol] + Phosphate [cytosol] + Phosphatidylglycerol (ditetradec-7-enoyl, n-C14:1) [periplasm] | several | - | WP_086876389.1 | -
Phosphatidylglycerol transport via ABC system (n-C16:0, periplasm) | ATP [cytosol] + H2O [cytosol] + Phosphatidylglycerol (dihexadecanoyl, n-C16:0) [cytosol] -> ADP [cytosol] + H+ [cytosol] + Phosphate [cytosol] + Phosphatidylglycerol (dihexadecanoyl, n-C16:0) [periplasm] | several | - | WP_086876389.1 | -
Phosphatidylglycerol transport via ABC system (n-C16:1, periplasm) | ATP [cytosol] + H2O [cytosol] + Phosphatidylglycerol (dihexadec-9-enoyl, n-C16:1) [cytosol] -> ADP [cytosol] + H+ [cytosol] + Phosphate [cytosol] + Phosphatidylglycerol (dihexadec-9-enoyl, n-C16:1) [periplasm] | several | - | WP_086876389.1 | -
Phosphatidylglycerol transport via ABC system (n-C18:0, periplasm) | ATP [cytosol] + H2O [cytosol] + Phosphatidylglycerol (dioctadecanoyl, n-C18:0) [cytosol] -> ADP [cytosol] + H+ [cytosol] + Phosphate [cytosol] + Phosphatidylglycerol (dioctadecanoyl, n-C18:0) [periplasm] | several | - | WP_086876389.1 | -
Phosphatidylglycerol transport via ABC system (n-C18:1, periplasm) | ATP [cytosol] + H2O [cytosol] + Phosphatidylglycerol (dioctadec-11-enoyl, n-C18:1) [cytosol] -> ADP [cytosol] + H+ [cytosol] + Phosphate [cytosol] + Phosphatidylglycerol (dioctadec-11-enoyl, n-C18:1) [periplasm] | several | - | WP_086876389.1 | -
Phosphatidylglycerophosphate transport via ABC system (n-C14:1, periplasm) | ATP [cytosol] + H2O [cytosol] + Phosphatidylglycerophosphate (ditetradec-7-enoyl, n-C14:1) [cytosol] -> ADP [cytosol] + H+ [cytosol] + Phosphate [cytosol] + Phosphatidylglycerophosphate (ditetradec-7-enoyl, n-C14:1) [periplasm] | several | - | WP_086876389.1 | -
Phosphatidylglycerophosphate transport via ABC system (n-C16:0, periplasm) | ATP [cytosol] + H2O [cytosol] + Phosphatidylglycerophosphate (dihexadecanoyl, n-C16:0) [cytosol] -> ADP [cytosol] + H+ [cytosol] + Phosphate [cytosol] + Phosphatidylglycerophosphate (dihexadecanoyl, n-C16:0) [periplasm] | several | - | WP_086876389.1 or P7W03_RS25060 | -
Phosphatidylglycerophosphate transport via ABC system (n-C16:1, periplasm) | ATP [cytosol] + H2O [cytosol] + Phosphatidylglycerophosphate (dihexadec-9-enoyl, n-C16:1) [cytosol] -> ADP [cytosol] + H+ [cytosol] + Phosphate [cytosol] + Phosphatidylglycerophosphate (dihexadec-9-enoyl, n-C16:1) [periplasm] | several | - | WP_086876389.1 or P7W03_RS25060 | -
Protoheme transport via ABC system (periplasm) | ATP [cytosol] + H2O [cytosol] + Protoheme [cytosol] -> ADP [cytosol] + H+ [cytosol] + Phosphate [cytosol] + Protoheme [periplasm] | several | 3.6.3.41 | - | -
Inorganic diphosphatase (one proton translocation) (periplasm) | H2O [cytosol] + Diphosphate [cytosol] -> 2 Phosphate [cytosol] + H+ [periplasm] | several | 3.6.1.1 | WP_086876830.1 | -
H+/Propionate symporter (periplasm) | H+ [periplasm] + Propionate (n-C3:0) [periplasm] -> H+ [cytosol] + Propionate (n-C3:0) [cytosol] | several | - | WP_031021624.1 | -
Na+/Propionate symporter (periplasm) | Sodium [periplasm] + Propionate (n-C3:0) [periplasm] -> Sodium [cytosol] + Propionate (n-C3:0) [cytosol] | several | - | WP_031021624.1 | -
L-proline reversible transport via proton symport (periplasm) | H+ [periplasm] + L-Proline [periplasm] <-> H+ [cytosol] + L-Proline [cytosol] | several | - | WP_086878006.1 | -
Putrescine transport via ABC system (periplasm) | ATP [cytosol] + H2O [cytosol] + Putrescine [periplasm] -> ADP [cytosol] + H+ [cytosol] + Phosphate [cytosol] + Putrescine [cytosol] | several | 3.6.3.31 | WP_086876975.1 or (WP_086876967.1 and WP_086876969.1 and WP_086876971.1 and WP_086876975.1) | -
Putrescine/ornithine antiporter (periplasm) | Ornithine [cytosol] + Putrescine [periplasm] <-> Putrescine [cytosol] + Ornithine [periplasm] | several | - | - | -
Arginine/ornithine antiporter (periplasm) | Ornithine [cytosol] + L-Arginine [periplasm] <-> L-Arginine [cytosol] + Ornithine [periplasm] | several | - | WP_019327890.1 | -
Arginine/agmatine antiport (periplasm) | Agmatine [cytosol] + L-Arginine [periplasm] <-> L-Arginine [cytosol] + Agmatine [periplasm] | several | - | WP_086875626.1 or WP_086876659.1 | -
L-arginine transport out via proton antiport (cytoplasm to periplasm) | L-Arginine [cytosol] + H+ [periplasm] -> H+ [cytosol] + L-Arginine [periplasm] | several | - | WP_019327335.1 | -
L-arginine transport via ABC system (periplasm) | ATP [cytosol] + H2O [cytosol] + L-Arginine [periplasm] -> ADP [cytosol] + L-Arginine [cytosol] + H+ [cytosol] + Phosphate [cytosol] | several | 3.6.3.21 | WP_019326932.1 and WP_086875358.1 | -
Putrescine transport in via proton symport | H+ [periplasm] + Putrescine [periplasm] -> H+ [cytosol] + Putrescine [cytosol] | several | - | WP_086877671.1 | -
Pyruvate transport via sodium symport | Sodium [periplasm] + Pyruvate [periplasm] -> Sodium [cytosol] + Pyruvate [cytosol] | several | - | WP_031021624.1 | -
D-ribose transport via ABC system (periplasm) | ATP [cytosol] + H2O [cytosol] + D-Ribose [periplasm] -> ADP [cytosol] + H+ [cytosol] + Phosphate [cytosol] + D-Ribose [cytosol] | several | 3.6.3.17 | WP_046249391.1 | -
Salmochelin S4 transport via ABC system periplasm | ATP [cytosol] + H2O [cytosol] + Salmochelin-S4 [cytosol] -> ADP [cytosol] + H+ [cytosol] + Phosphate [cytosol] + Salmochelin-S4 [periplasm] | several | - | P7W03_RS13310 | -
Salicin transport via PEPPyr  periplasm | Phosphoenolpyruvate [cytosol] + Salicin [periplasm] -> Pyruvate [cytosol] + Salicin 6-phosphate [cytosol] | several | - | - | -
Shikimate transport in via proton symport (periplasm) | H+ [periplasm] + Shikimate [periplasm] -> H+ [cytosol] + Shikimate [cytosol] | several | - | WP_086877882.1 or P7W03_RS04580 | -
Sulfoacetate transport via ABC system (periplasm) | ATP [cytosol] + H2O [cytosol] + Sulfoacetate [periplasm] -> ADP [cytosol] + H+ [cytosol] + Phosphate [cytosol] + Sulfoacetate [cytosol] | several | - | WP_086875874.1 and WP_086875875.1 and WP_086875876.1 | -
D Tartrate facilitated transport periplasm | D-tartrate [periplasm] <-> D-tartrate [cytosol] | several | - | - | -
Taurine transport via ABC system (periplasm) | ATP [cytosol] + H2O [cytosol] + Taurine [periplasm] -> ADP [cytosol] + H+ [cytosol] + Phosphate [cytosol] + Taurine [cytosol] | several | 3.6.3.36 | WP_086875874.1 and WP_086875875.1 and WP_086875876.1 | -
L-threonine efflux transport via proton antiport (periplasm) | L-Threonine [cytosol] + H+ [periplasm] -> H+ [cytosol] + L-Threonine [periplasm] | several | - | P7W03_RS06610 | -
Uracil transport in via proton symport (periplasm) | H+ [periplasm] + Uracil [periplasm] -> H+ [cytosol] + Uracil [cytosol] | several | - | WP_086878415.1 | -
Urea transport via facilitate diffusion (periplasm) | Urea [periplasm] <-> Urea [cytosol] | several | - | P7W03_RS33380 | -
L-valine transport via ABC system (periplasm) | ATP [cytosol] + H2O [cytosol] + L-Valine [periplasm] -> ADP [cytosol] + H+ [cytosol] + Phosphate [cytosol] + L-Valine [cytosol] | several | - | P7W03_RS32330 and P7W03_RS32340 and P7W03_RS10005 and WP_031017078.1 and WP_086877574.1 | -
D-xylose transport via ABC system (periplasm) | ATP [cytosol] + H2O [cytosol] + D-Xylose [periplasm] -> ADP [cytosol] + H+ [cytosol] + Phosphate [cytosol] + D-Xylose [cytosol] | several | - | mmsA and WP_062139131.1 and WP_086876267.1 | -
D-xylose transport in via proton symport (periplasm) | H+ [periplasm] + D-Xylose [periplasm] -> H+ [cytosol] + D-Xylose [cytosol] | several | - | WP_086877220.1 | -
Arsenate reversible transport via symport (periplasm) | H+ [periplasm] + Arsenate [periplasm] <-> Arsenate [cytosol] + H+ [cytosol] | several | - | pitH | -
Arsenate transporter via sodium antiport (periplasm) | Arsenate [cytosol] + Sodium [periplasm] -> Sodium [cytosol] + Arsenate [periplasm] | several | - | WP_086876442.1 | -
D-carnitine outward transport (H+ antiport) | D-Carnitine [periplasm] + H+ [periplasm] <-> D-Carnitine [cytosol] + H+ [cytosol] | several | - | WP_086878006.1 | -
L-carnitine/D-carnitine antiporter (periplasm) | D-Carnitine [cytosol] + L-Carnitine [periplasm] -> L-Carnitine [cytosol] + D-Carnitine [periplasm] | several | - | - | -
L-cysteine uptake via ABC system (periplasm) | ATP [cytosol] + H2O [cytosol] + L-Cysteine [periplasm] -> ADP [cytosol] + L-Cysteine [cytosol] + H+ [cytosol] + Phosphate [cytosol] | several | 3.6.3.21 | ehuA and WP_019326932.1 and ehuB | -
L-cysteine export via facilitated transport | L-Cysteine [cytosol] -> L-Cysteine [periplasm] | several | - | WP_029393213.1 or WP_062139463.1 | -
Glutathione export via ABC system (cytoplasm to periplasm) | ATP [cytosol] + Reduced glutathione [cytosol] + H2O [cytosol] -> ADP [cytosol] + H+ [cytosol] + Phosphate [cytosol] + Reduced glutathione [periplasm] | several | - | WP_086875991.1 | -
Reduced glutathione via ABC system (periplasm) | ATP [cytosol] + H2O [cytosol] + Reduced glutathione [periplasm] -> ADP [cytosol] + Reduced glutathione [cytosol] + H+ [cytosol] + Phosphate [cytosol] | several | - | (P7W03_RS25200 and WP_029394291.1 and P7W03_RS25190 and WP_086875916.1) or (P7W03_RS25200 and P7W03_RS25190 and WP_086875916.1 and WP_086875975.1) | -
L-lysine transport via ABC system (periplasm) | ATP [cytosol] + H2O [cytosol] + L-Lysine [periplasm] -> ADP [cytosol] + H+ [cytosol] + L-Lysine [cytosol] + Phosphate [cytosol] | several | 3.6.3.21 | WP_019326932.1 and WP_086875358.1 | -
L-lysine transport out via proton antiport (cytoplasm to periplasm) | L-Lysine [cytosol] + H+ [periplasm] -> H+ [cytosol] + L-Lysine [periplasm] | several | - | WP_019326375.1 or WP_019327335.1 | -
Melibiose transport in via symport (periplasm) | H+ [periplasm] + Melibiose [periplasm] -> H+ [cytosol] + Melibiose [cytosol] | several | - | - | -
Melibiose transport in via antiport (periplasm) | Melibiose [cytosol] + H+ [periplasm] -> H+ [cytosol] + Melibiose [periplasm] | several | - | P7W03_RS15565 | -
Spermidine transport via ABC system (periplasm) | ATP [cytosol] + H2O [cytosol] + Spermidine [periplasm] -> ADP [cytosol] + H+ [cytosol] + Phosphate [cytosol] + Spermidine [cytosol] | several | 3.6.3.31 | WP_086876967.1 and WP_086876969.1 and WP_086876971.1 and WP_086876975.1 | -
Spermidine transport out via proton antiport (periplasm) | Spermidine [cytosol] + H+ [periplasm] -> H+ [cytosol] + Spermidine [periplasm] | several | - | - | -

Genes: WP_031021624.1, WP_019330518.1, P7W03_RS33030, WP_086875950.1, P7W03_RS12780, WP_086877094.1, P7W03_RS03250, P7W03_RS16025, WP_086878599.1, P7W03_RS14060, P7W03_RS15565, WP_019326932.1, WP_086875358.1, WP_086875626.1, WP_086876659.1, WP_019327890.1, WP_019327335.1, WP_086875251.1, WP_086876442.1, pitH, WP_086875591.1, WP_086875874.1, WP_086875875.1, WP_086875876.1, WP_086875468.1, WP_086876303.1, WP_086876625.1, ptsP, WP_019325296.1, WP_086878006.1, P7W03_RS12195, WP_086875695.1, WP_086877116.1, ehuA, ehuB, WP_029393213.1, WP_062139463.1, WP_086878033.1, WP_086878326.1, WP_019330880.1, WP_030972596.1, P7W03_RS13310, WP_078912127.1, WP_019324290.1, P7W03_RS13505, WP_086875605.1, WP_086875768.1, WP_086876501.1, P7W03_RS08255, P7W03_RS23075, WP_031019195.1, P7W03_RS33380, WP_086875991.1, P7W03_RS25200, WP_029394291.1, P7W03_RS25190, WP_086875916.1, WP_086875975.1, WP_086877715.1, P7W03_RS32330, P7W03_RS32340, P7W03_RS10005, WP_031017078.1, WP_086877574.1, P7W03_RS15130, WP_019326375.1, WP_086877507.1, WP_086876389.1, WP_086876863.1, P7W03_RS25060, WP_086876830.1, WP_086876975.1, WP_086876967.1, WP_086876969.1, WP_086876971.1, WP_086877671.1, WP_046249391.1, WP_086877882.1, P7W03_RS04580, P7W03_RS06610, WP_086878415.1, mmsA, WP_062139131.1, WP_086876267.1, WP_086877220.1

Subsystem: Transport, Inner Membrane